One subsystem of 2583377.4 (emmamglass/ProbioticsAndWomensHealth), a genome-scale metabolic model of Saccharibacillus brassicae: 10 reactions and 3 genes.
The model file names no subsystems; reactions are grouped by the subsystem or pathway that their identifiers have in BiGG, VMH, KEGG or MetaCyc, so a group may be only a fragment of its pathway.
Gene identifiers with a prefix, such as cfus:CYFUS_000944, appear to be sequence matches in KEGG and can belong to other species.

- 3,4-Dehydrorhodopin + S-Adenosyl-L-methionine <-> Anhydrorhodovibrin + S-Adenosyl-homocysteine + H+ in the cytosol. S-Adenosyl-L-Methionine:Demethylspheroidene O-Methyltransferase (EC 2.1.1.-, 2.1.1.210), encoded by cfus:CYFUS_000944.
- Hydroxyspirilloxanthin + S-Adenosyl-L-methionine <-> Spirilloxanthin + S-Adenosyl-homocysteine + H+ in the cytosol. S-Adenosyl-L-Methionine:Demethylspheroidene O-Methyltransferase (EC 2.1.1.-, 2.1.1.210), encoded by cfus:CYFUS_000944.
- Rhodopin + S-Adenosyl-L-methionine <-> 3,4-Dihydroanhydrorhodovibrin + S-Adenosyl-homocysteine + H+ in the cytosol. S-Adenosyl-L-Methionine:Demethylspheroidene O-Methyltransferase (EC 2.1.1.210), encoded by cfus:CYFUS_000944.
- 3',4'-Dihydrorhodovibrin + S-Adenosyl-L-methionine <-> 3,4,3',4'-Tetrahydrospirilloxanthin + S-Adenosyl-homocysteine + H+ in the cytosol. S-Adenosyl-L-Methionine:Demethylspheroidene O-Methyltransferase (EC 2.1.1.210), encoded by cfus:CYFUS_000944.
- Demethylspheroidene + S-Adenosyl-L-methionine <-> Spheroidene + S-Adenosyl-homocysteine + H+ in the cytosol. S-Adenosyl-L-Methionine:Demethylspheroidene O-Methyltransferase (EC 2.1.1.210), encoded by cfus:CYFUS_000944.
- 2 Geranylgeranyl diphosphate -> PPi + H+ + Prephytoene diphosphate in the cytosol. Prephytoene-Diphosphate Synthase (EC 2.5.1.32, 2.5.1.99), encoded by saca:FFV09_08620.
- Prephytoene diphosphate <-> PPi + H+ + 15-cis-Phytoene in the cytosol. Prephytoene-Diphosphate Synthase (EC 2.5.1.32), encoded by saca:FFV09_08620.
- 15-cis-Phytoene + Plastoquinone <-> (15Z,9'Z)-di-cis-phytofluene + Plastoquinol in the cytosol. 15-cis-phytoene:plastoquinone oxidoreductase (EC 1.3.5.5), encoded by saca:FFV09_09570.
- Plastoquinone + (15Z,9'Z)-di-cis-phytofluene <-> Plastoquinol + (6E,10Z,12E,14E,16Z,18E,20E,22Z,26E)-2,6,10,14,19,23,27,31-octamethyldotriaconta-2,6,10,12,14,16,18,20,22,26,30-undecaene in the cytosol. 15,9'-dicis-phytofluene:plastoquinone oxidoreductase (EC 1.3.5.5), encoded by saca:FFV09_09570.
- Prephytoene diphosphate <-> Phytoene + PPi + H+ in the cytosol. PSase (EC 2.5.1.32), encoded by saca:FFV09_08620.

Subsystem: Carotenoid biosynthesis